AGORA2 Syntrophus gentianae DSM 8423: Purine catabolism
Organism: Syntrophus gentianae DSM 8423
4 reactions and 6 genes.

reaction | equation | compartment | EC | gene rule | PMID
5AIZCDC: 5aizc decarboxylase | 5-amino-1-(5-phospho-D-ribosyl)imidazole-4-carboxylate + H+ → 5-amino-1-(5-phospho-D-ribosyl)imidazole + CO2 | cytosol | 4.1.1.21 | (unknown gene and BMY10_RS15655) or BMY10_RS15655 | -
NTD11: 5-Nucleotidase (IMP) | H2O + IMP → Inosine + phosphate | cytosol | 3.1.3.5, 3.1.3.99 | BMY10_RS15230 | -
XPPT: xanthine phosphoribosyltransferase | 5-Phospho-alpha-D-ribose 1-diphosphate + Xanthine → Diphosphate + Xanthosine 5-phosphate | cytosol | 2.4.2.22, 2.4.2.8 | BMY10_RS12715 | -
r0502: Xanthine:NAD+ Oxidoreductase | H2O + NAD+ + Xanthine → H+ + NADH + Urate | cytosol | 1.17.1.4 | BMY10_RS12920 and BMY10_RS12915 and BMY10_RS12910 | -

Genes: BMY10_RS15655, BMY10_RS15230, BMY10_RS12715, BMY10_RS12920, BMY10_RS12915, BMY10_RS12910